Butanoate metabolism - Tuber melanosporum
KEGG pathway tml00650
Organism: Tuber melanosporum (Eukaryotes > Fungi > Ascomycetes > Pezizomycetes)
The steps and any description are KEGG's general ones. This genome's genes are matched to them by orthology.
Class: Metabolism > Carbohydrate metabolism

GABA (gamma-Aminobutyrate) shunt (module M00027, complete in this genome):
1) L-Glutamate => 4-Aminobutanoate. L-Glutamate <=> 4-Aminobutanoate + CO2 (R00261, EC 4.1.1.15). Catalysed by glutamate decarboxylase: GSTUM_00004718001.
2) 4-Aminobutanoate <=> Succinate semialdehyde. 4-Aminobutanoate + 2-Oxoglutarate <=> Succinate semialdehyde + L-Glutamate (R01648, EC 2.6.1.19). Catalysed by 4-aminobutyrate aminotransferase / (S)-3-amino-2-methylpropionate transaminase: GSTUM_00009671001.
3) Succinate semialdehyde => Succinate. Succinate semialdehyde + NAD+ + H2O <=> Succinate + NADH + H+ (R00713, EC 1.2.1.16). Catalysed by succinate-semialdehyde dehydrogenase / glutarate-semialdehyde dehydrogenase: GSTUM_00000440001. Alternatively: Succinate semialdehyde + NADP+ + H2O <=> Succinate + NADPH + H+ (R00714, EC 1.2.1.16, 1.2.1.79). Catalysed by succinate-semialdehyde dehydrogenase / glutarate-semialdehyde dehydrogenase: GSTUM_00000440001.

Further reactions:
Acetyl-CoA <=> Acetoacetyl-CoA. 2 Acetyl-CoA <=> CoA + Acetoacetyl-CoA (R00238, EC 2.3.1.9). Catalysed by acetyl-CoA C-acetyltransferase: GSTUM_00003447001, GSTUM_00006667001.
(S)-3-Hydroxy-3-methylglutaryl-CoA => Acetoacetate + Acetyl-CoA. (S)-3-Hydroxy-3-methylglutaryl-CoA <=> Acetyl-CoA + Acetoacetate (R01360, EC 4.1.3.4). Catalysed by hydroxymethylglutaryl-CoA lyase: GSTUM_00001066001.
Acetoacetate <=> Acetoacetyl-CoA. Succinyl-CoA + Acetoacetate <=> Succinate + Acetoacetyl-CoA (R00410, EC 2.8.3.5). Catalysed by 3-oxoacid CoA-transferase: GSTUM_00006290001.
Acetoacetate => Acetoacetyl-CoA. ATP + Acetoacetate + CoA <=> AMP + Diphosphate + Acetoacetyl-CoA (R01357, EC 6.2.1.16). Catalysed by acetoacetyl-CoA synthetase: GSTUM_00008048001.
Pyruvate => (S)-2-Acetolactate. (S)-2-Acetolactate + CO2 <=> 2 Pyruvate (R00226, EC 2.2.1.6). Catalysed by acetolactate synthase I/II/III large subunit: GSTUM_00009396001; acetolactate synthase I/III small subunit: GSTUM_00003893001.
Crotonoyl-CoA <=> (S)-3-Hydroxybutanoyl-CoA. (S)-3-Hydroxybutanoyl-CoA <=> Crotonoyl-CoA + H2O (R03026, EC 4.2.1.17). Catalysed by enoyl-CoA hydratase: GSTUM_00004475001.
(S)-3-Hydroxybutanoyl-CoA <=> Acetoacetyl-CoA. (S)-3-Hydroxybutanoyl-CoA + NADP+ <=> Acetoacetyl-CoA + NADPH + H+ (R01976, EC 1.1.1.157). Catalysed by 3-hydroxybutyryl-CoA dehydrogenase: GSTUM_00008499001.

Compounds on the reference map, across all species:
Pyruvate; Acetyl-CoA; L-Glutamate; 2-Oxoglutarate; Succinate; Succinyl-CoA; Fumarate; Methanol; Butanoyl-CoA; Acetoacetate; Acetone; Succinate semialdehyde; Butanoic acid; Acetoacetyl-CoA; 4-Aminobutanoate; (S)-3-Hydroxy-3-methylglutaryl-CoA; (R)-Malate; Diacetyl; (R)-Acetoin; Crotonoyl-CoA; 4-Hydroxybutanoic acid; (R)-3-Hydroxybutanoate; (S)-3-Hydroxybutanoyl-CoA; Maleic acid; Butanal; (S)-Acetoin; Propan-2-ol; Vinylacetyl-CoA; Glutaconyl-1-CoA; Butanoylphosphate; 2-Hydroxyglutarate; (R,R)-Butane-2,3-diol; (S,S)-Butane-2,3-diol; 2-Hydroxyglutaryl-CoA; (R)-3-Hydroxybutanoyl-CoA; (R)-3-((R)-3-Hydroxybutanoyloxy)butanoate; (S)-2-Acetolactate; 1-Butanol; Poly-beta-hydroxybutyrate; 3-Butynoate; 3-Butyn-1-al; 3-Butyn-1-ol; 4-Hydroxybutyryl-CoA; Methyl acetate; meso-2,3-Butanediol; Propane; Butane

Modules complete in this genome:
GABA (gamma-Aminobutyrate) shunt (M00027)

Related pathways:
Glycolysis / Gluconeogenesis; Citrate cycle (TCA cycle); Alanine, aspartate and glutamate metabolism; Arginine and proline metabolism; Pyruvate metabolism; Vitamin B6 metabolism
